# Toluene degradation - Serratia entomophila
KEGG pathway senp00623
Organism: Serratia entomophila (Prokaryotes > Bacteria > Enterobacteria > Serratia)
Derived from the reference map by orthology, which does not show that the pathway is active here.
Only part of this genome's gene assignments is listed here.
Class: Metabolism > Xenobiotics biodegradation and metabolism

Reactions
4-Methylcatechol => 3-Methyl-cis,cis-hexadienedioate. 4-Methylcatechol + Oxygen <=> 3-Methyl-cis,cis-hexadienedioate (R05299, EC 1.13.11.1). Catalysed by catechol 1,2-dioxygenase: catA (KHA73_15000).
